Phytohormone action > ethylene > biosynthesis > 1-aminocyclopropane-1-carboxylate (ACC) synthase
Musa acuminata, MapMan bin assignment (PLAZA 5.0)

Identifier: 11.5.1.1
Parent bin: Phytohormone action > ethylene > biosynthesis

Genes assigned to this bin (11):
Ma04_g01260, Ma03_g27050, Ma04_g37400, Ma04_g35640, Ma04_g24230, Ma09_g19150, Ma04_g31490, Ma01_g07800, Ma02_g10500, Ma05_g08580, Ma10_g27510
